Protein lipoylation via endogenous pathway in Imtechella halotolerans K1

Class: Protein modification. Proteins placed by automatic annotation (unreviewed entries).

Sub-pathway: protein N(6)-(lipoyl)lysine from octanoyl-[acyl-carrier-protein]
Step 1 of 2: lipoyl(octanoyl) transferase (EC 2.3.1.181). Genes: lipB (W5A_04554, I0WIH1)
  octanoyl-[ACP] + L-lysyl-[protein] = N(6)-octanoyl-L-lysyl-[protein] + holo-[ACP] + H(+) [RHEA:17665]
Step 2 of 2: lipoyl synthase (EC 2.8.1.8). Genes: lipA (W5A_05773, I0WH33)
  [[Fe-S] cluster scaffold protein carrying a second [4Fe-4S](2+) cluster] + N(6)-octanoyl-L-lysyl-[protein] + 2 oxidized [2Fe-2S]-[ferredoxin] + 2 S-adenosyl-L-methionine + 4 H(+) = [[Fe-S] cluster scaffold protein] + N(6)-[(R)-dihydrolipoyl]-L-lysyl-[protein] + 4 Fe(3+) + 2 hydrogen sulfide + 2 5'-deoxyadenosine + 2 L-methionine + 2 reduced [2Fe-2S]-[ferredoxin] [RHEA:16585]
